Organism: Syntrophomonas zehnderi OL-4. Proteins placed by automatic annotation (unreviewed entries).

Sub-pathway: L-tryptophan from chorismate
Step 2 of 5: anthranilate phosphoribosyltransferase (EC 2.4.2.18). Genes: trpD (2380, A0A0E4C9H6)
  N-(5-phospho-beta-D-ribosyl)anthranilate + diphosphate = 5-phospho-alpha-D-ribose 1-diphosphate + anthranilate [RHEA:11768]
Step 3 of 5: phosphoribosylanthranilate isomerase (EC 5.3.1.24). Genes: trpF (2382, A0A0E4GBT2)
  N-(5-phospho-beta-D-ribosyl)anthranilate = 1-(2-carboxyphenylamino)-1-deoxy-D-ribulose 5-phosphate [RHEA:21540]
Step 4 of 5: indole-3-glycerol-phosphate synthase (EC 4.1.1.48). Genes: 2381 (A0A0E3W3Q4)
  1-(2-carboxyphenylamino)-1-deoxy-D-ribulose 5-phosphate + H(+) = (1S,2R)-1-C-(indol-3-yl)glycerol 3-phosphate + CO2 + H2O [RHEA:23476]
Step 5 of 5: tryptophan synthase (EC 4.2.1.20). Genes: trpB (1374, A0A0E3W359), trpB (2383, A0A0E4C9F6), trpA (2384, A0A0E4GBZ6)
  (1S,2R)-1-C-(indol-3-yl)glycerol 3-phosphate + L-serine = D-glyceraldehyde 3-phosphate + L-tryptophan + H2O [RHEA:10532]

Pathway: L-tryptophan biosynthesis (amino-acid biosynthesis) in Syntrophomonas zehnderi OL-4.
